D-ribose degradation in Carex littledalei

Class: Carbohydrate metabolism. Proteins placed by automatic annotation (unreviewed entries).

Sub-pathway: D-ribose 5-phosphate from beta-D-ribopyranose
Step 2 of 2: ribokinase (EC 2.7.1.15). Genes: FCM35_KLT21399 (A0A833QX98)
  D-ribose + ATP = D-ribose 5-phosphate + ADP + H(+) [RHEA:13697]
